MapMan bin: DNA damage response > nonhomologous end-joining (NHEJ) repair > Ku70-Ku80 helicase complex
Species: Olea europaea
Database: MapMan bin assignment (PLAZA 5.0)
Identifier: 14.4.1
Parent bin: DNA damage response > nonhomologous end-joining (NHEJ) repair
Child terms with annotated genes: DNA damage response > nonhomologous end-joining (NHEJ) repair > Ku70-Ku80 helicase complex > component KU70 (1); DNA damage response > nonhomologous end-joining (NHEJ) repair > Ku70-Ku80 helicase complex > component KU80 (1)

DNA damage response > nonhomologous end-joining (NHEJ) repair > Ku70-Ku80 helicase complex > component KU70 (1):
Oeu013397.2

DNA damage response > nonhomologous end-joining (NHEJ) repair > Ku70-Ku80 helicase complex > component KU80 (1):
- Oeu055487.1
